AGORA2 Enterococcus faecium ERR2221309: Glycerophospholipid metabolism
Organism: Enterococcus faecium ERR2221309
108 reactions and 20 genes.

1. 14-methyl-hexa-decanoyl-ACP[acyl-carrier-protein] transferase, EC 2.3.1.180
   14-methyl-hexa-decanoyl-ACP + CoA ⇌ acyl carrier protein + fa12coa,Anteiso-C17:0 CoA Anteisoheptadecanoyl-CoA  (cytosol)
   Genes: ERR2221309.contigs.RAST.CDS.445
   MetaNetX MNXR53361

2. 2-methylbutanoyl-CoA[acyl-carrier-protein] transferase, EC 2.3.1.180
   2-methylbutanoyl-CoA(4-) + acyl carrier protein ⇌ 2-methylbutanoyl-ACP,2-methylbutyryl-ACP + CoA  (cytosol)
   Genes: ERR2221309.contigs.RAST.CDS.445
   MetaNetX MNXR53357

3. 12-methyl-tetra-decanoyl-ACP[acyl-carrier-protein] transferase, EC 2.3.1.180
   12-methyl-tetra-decanoyl-ACP + CoA ⇌ acyl carrier protein + fa4coa,Anteiso-C15:0 CoA Anteisopentadecanoyl-CoA  (cytosol)
   Genes: ERR2221309.contigs.RAST.CDS.445
   MetaNetX MNXR53360

4. 2-methylpropionyl-CoA[acyl-carrier-protein] transferase, EC 2.3.1.180
   acyl carrier protein + isobutyryl-CoA(4-) ⇌ 2-methylpropionyl-ACP,isobutyryl-ACP + CoA  (cytosol)
   Genes: ERR2221309.contigs.RAST.CDS.445
   MetaNetX MNXR53359

5. 14-methyl-pentadecanoyl-ACP[acyl-carrier-protein] transferase, EC 2.3.1.180
   14-methyl-pentadecanoyl-ACP + CoA ⇌ acyl carrier protein + fa6coa,Iso-C16:0 CoA Isohexadecanoyl-CoA  (cytosol)
   Genes: ERR2221309.contigs.RAST.CDS.445
   MetaNetX MNXR53365

6. 15-methyl-hexa-decanoyl-ACP[acyl-carrier-protein] transferase, EC 2.3.1.180
   15-methyl-hexa-decanoyl-ACP + CoA ⇌ acyl carrier protein + fa11coa, Iso-C17:0 CoA Isoheptadecanoyl-CoA  (cytosol)
   Genes: ERR2221309.contigs.RAST.CDS.445
   MetaNetX MNXR53363

7. 13-methyl-tetra-decanoyl-ACP[acyl-carrier-protein] transferase, EC 2.3.1.180
   13-methyl-tetra-decanoyl-ACP + CoA ⇌ acyl carrier protein + fa3coa,Iso-C15:0 CoA Isopentadecanoyl-CoA  (cytosol)
   Genes: ERR2221309.contigs.RAST.CDS.445
   MetaNetX MNXR53362

8. 12-methyl-tridecanoyl-ACP[acyl-carrier-protein] transferase, EC 2.3.1.180
   12-methyl-tridecanoyl-ACP + CoA ⇌ acyl carrier protein + fa1coa,Iso-C14:0 CoA Isotetradecanoyl-CoA  (cytosol)
   Genes: ERR2221309.contigs.RAST.CDS.445
   MetaNetX MNXR53364

9. 3-methylbutanoyl-CoA[acyl-carrier-protein] transferase, EC 2.3.1.180
   acyl carrier protein + Isovaleryl-CoA ⇌ 3-methylbutanoyl-ACP,isovaleryl-ACP + CoA  (cytosol)
   Genes: ERR2221309.contigs.RAST.CDS.445
   MetaNetX MNXR53358

10. hexadecanoyl-ACP[acyl-carrier-protein] transferase, EC 2.3.1.180
   CoA + Palmitoyl-ACP (n-C16:0ACP) ⇌ acyl carrier protein + Palmitoyl-CoA (n-C16:0CoA)  (cytosol)
   Genes: ERR2221309.contigs.RAST.CDS.445
   MetaNetX MNXR78083

11. stearyl-ACP[acyl-carrier-protein] transferase, EC 2.3.1.180
   CoA + Octadecanoyl-ACP (n-C18:0ACP) ⇌ acyl carrier protein + Stearoyl-CoA (n-C18:0CoA)  (cytosol)
   Genes: ERR2221309.contigs.RAST.CDS.445
   MetaNetX MNXR53368

12. tetradecanoyl-ACP[acyl-carrier-protein] transferase, EC 2.3.1.180
   CoA + Myristoyl-ACP (n-C14:0ACP) ⇌ acyl carrier protein + Tetradecanoyl-CoA (n-C14:0CoA)  (cytosol)
   Genes: ERR2221309.contigs.RAST.CDS.445
   MetaNetX MNXR53366

13. myristoyl-1-acylglycerol-3-phosphate O-acyltransferase, EC 2.3.1.51
   1-tetradecanoyl-sn-glycerol 3-phosphate + Tetradecanoyl-CoA (n-C14:0CoA) → CoA + 1,2-ditetradecanoyl-sn-glycerol 3-phosphate  (cytosol)
   Genes: ERR2221309.contigs.RAST.CDS.821
   MetaNetX MNXR94333

14. CDP-diacylglycerol synthetase (n-C14:0), EC 2.7.7.41
   CTP + H+ + 1,2-ditetradecanoyl-sn-glycerol 3-phosphate → CDP-1,2-ditetradecanoylglycerol + Diphosphate  (cytosol)
   Genes: ERR2221309.contigs.RAST.CDS.2827
   MetaNetX MNXR82152

15. Phosphatidylglycerol synthase (n-C14:0), EC 2.7.8.5
   CDP-1,2-ditetradecanoylglycerol + Glycerol 3-phosphate → CMP + H+ + Phosphatidylglycerophosphate (ditetradecanoyl, n-C14:0)  (cytosol)
   Genes: ERR2221309.contigs.RAST.CDS.328 or ERR2221309.contigs.RAST.CDS.2534
   MetaNetX MNXR69693

16. stearoyl-1-acylglycerol-3-phosphate O-acyltransferase, EC 2.3.1.51
   1-octadecanoyl-sn-glycerol 3-phosphate + Stearoyl-CoA (n-C18:0CoA) → CoA + 1,2-dioctadecanoyl-sn-glycerol 3-phosphate  (cytosol)
   Genes: ERR2221309.contigs.RAST.CDS.821
   MetaNetX MNXR94334

17. CDP-diacylglycerol synthetase (n-C18:0), EC 2.7.7.41
   CTP + H+ + 1,2-dioctadecanoyl-sn-glycerol 3-phosphate → CDP-1,2-dioctadecanoylglycerol + Diphosphate  (cytosol)
   Genes: ERR2221309.contigs.RAST.CDS.2827
   MetaNetX MNXR82154

18. Phosphatidylglycerol synthase (n-C18:0), EC 2.7.8.5
   CDP-1,2-dioctadecanoylglycerol + Glycerol 3-phosphate → CMP + H+ + Phosphatidylglycerophosphate (dioctadecanoyl, n-C18:0)  (cytosol)
   Genes: ERR2221309.contigs.RAST.CDS.2534 or ERR2221309.contigs.RAST.CDS.328
   MetaNetX MNXR69698

19. phosphatidylglycerol phosphate phosphatase (n-C18:0), EC 3.1.3.27
   H2O + Phosphatidylglycerophosphate (dioctadecanoyl, n-C18:0) → Phosphatidylglycerol (dioctadecanoyl, n-C18:0) + phosphate  (cytosol)
   MetaNetX MNXR69686

20. stearoyl-cardiolipin synthase, EC 2.7.8.-
   2 Phosphatidylglycerol (dioctadecanoyl, n-C18:0) ⇌ cardiolipin (tetraoctadecanoyl, n-C18:0) + Glycerol  (cytosol)
   Genes: ERR2221309.contigs.RAST.CDS.1633 or ERR2221309.contigs.RAST.CDS.2444
   MetaNetX MNXR80555

21. myristoyl-cardiolipin synthase, EC 2.7.8.-
   2 Phosphatidylglycerol (ditetradecanoyl, n-C14:0) ⇌ cardiolipin (tetratetradecanoyl, n-C14:0) + Glycerol  (cytosol)
   Genes: ERR2221309.contigs.RAST.CDS.1633 or ERR2221309.contigs.RAST.CDS.2444
   MetaNetX MNXR94338

22. palmitoyl-cardiolipin synthase, EC 2.7.8.-
   2 Phosphatidylglycerol (dihexadecanoyl, n-C16:0) ⇌ cardiolipin (tetrahexadecanoyl, n-C16:0) + Glycerol  (cytosol)
   Genes: ERR2221309.contigs.RAST.CDS.1633 or ERR2221309.contigs.RAST.CDS.2444
   MetaNetX MNXR80553

23. anteisopentadecanoyl-cardiolipin synthase, EC 2.7.8.-
   2 Phosphatidylglycerol (12-methyl-tetradecanoyl, anteiso-C15) ⇌ cardiolipin (12-methyl-tetradecanoyl, anteiso-C15) + Glycerol  (cytosol)
   Genes: ERR2221309.contigs.RAST.CDS.1633 or ERR2221309.contigs.RAST.CDS.2444
   MetaNetX MNXR80560

24. anteisoheptadecanoyl-cardiolipin synthase, EC 2.7.8.-
   2 Phosphatidylglycerol (14-methyl-hexadecanoyl, anteiso-C17) ⇌ cardiolipin (14-methyl-hexadecanoyl, anteiso-C17) + Glycerol  (cytosol)
   Genes: ERR2221309.contigs.RAST.CDS.2444 or ERR2221309.contigs.RAST.CDS.1633
   MetaNetX MNXR80557

25. isotetradecanoyl-cardiolipin synthase, EC 2.7.8.-
   2 Phosphatidylglycerol (12-methyltridecanoyl, iso-C14) ⇌ cardiolipin (12-methyl-tridecanoyl, iso-C14) + Glycerol  (cytosol)
   Genes: ERR2221309.contigs.RAST.CDS.2444 or ERR2221309.contigs.RAST.CDS.1633
   MetaNetX MNXR80558

26. isopentadecanoyl-cardiolipin synthase, EC 2.7.8.-
   2 Phosphatidylglycerol (13-methyltetradecanoyl, iso-C15) ⇌ cardiolipin (13-methyl-tetradecanoyl, iso-C15) + Glycerol  (cytosol)
   Genes: ERR2221309.contigs.RAST.CDS.1633 or ERR2221309.contigs.RAST.CDS.2444
   MetaNetX MNXR80559

27. isohexadecanoyl-cardiolipin synthase, EC 2.7.8.-
   2 Phosphatidylglycerol (14-methylpentadecanoyl, iso-C16) ⇌ cardiolipin (14-methyl-pentadecanoyl, iso-C16) + Glycerol  (cytosol)
   Genes: ERR2221309.contigs.RAST.CDS.1633 or ERR2221309.contigs.RAST.CDS.2444
   MetaNetX MNXR80561

28. isoheptadecanoyl-cardiolipin synthase, EC 2.7.8.-
   2 Phosphatidylglycerol (15-methyl-hexadecanoyl, iso-C17) ⇌ cardiolipin (15-methyl-hexadecanoyl, iso-C17) + Glycerol  (cytosol)
   Genes: ERR2221309.contigs.RAST.CDS.1633 or ERR2221309.contigs.RAST.CDS.2444
   MetaNetX MNXR80556

29. Glycerol dehydrogenase, EC 1.1.1.6
   Glycerol + NAD+ → glycerone + H+ + NADH  (cytosol)
   Genes: ERR2221309.contigs.RAST.CDS.1525 or ERR2221309.contigs.RAST.CDS.1526 or ERR2221309.contigs.RAST.CDS.2181
   MetaNetX MNXR69172

30. Glycerol Kinase, EC 2.7.1.30
   ATP + Glycerol → ADP + Glycerol 3-phosphate + H+  (cytosol)
   Genes: ERR2221309.contigs.RAST.CDS.332
   Rhea 21647; KEGG R00847; MetaNetX MNXR100348

31. glycerol-3-phosphate acyltransferase (C12:0), EC 2.3.1.15
   Dodecanoyl-ACP (n-C12:0ACP) + Glycerol 3-phosphate → 1-acyl-sn-glycerol 3-phosphate(2-) + acyl carrier protein  (cytosol)
   Genes: ERR2221309.contigs.RAST.CDS.407 and ERR2221309.contigs.RAST.CDS.2009
   MetaNetX MNXR55513

32. 1-tetradecanoyl-sn-glycerol 3-phosphate O-acyltransferase (n-C12:0), EC 2.3.1.51
   1-acyl-sn-glycerol 3-phosphate(2-) + Dodecanoyl-ACP (n-C12:0ACP) → acyl carrier protein + 1,2-didodecanoyl-sn-glycerol 3-phosphate  (cytosol)
   Genes: ERR2221309.contigs.RAST.CDS.821
   MetaNetX MNXR68311

33. CDP-diacylglycerol synthetase (n-C12:0), EC 2.7.7.41
   CTP + H+ + 1,2-didodecanoyl-sn-glycerol 3-phosphate → CDP-1,2-didodecanoylglycerol + Diphosphate  (cytosol)
   Genes: ERR2221309.contigs.RAST.CDS.2827
   MetaNetX MNXR68647

34. Phosphatidylglycerol synthase (n-C12:0), EC 2.7.8.5
   CDP-1,2-didodecanoylglycerol + Glycerol 3-phosphate → CMP + H+ + Phosphatidylglycerophosphate (didodecanoyl, n-C12:0)  (cytosol)
   Genes: ERR2221309.contigs.RAST.CDS.328 or ERR2221309.contigs.RAST.CDS.2534
   MetaNetX MNXR69692

35. glycerol-3-phosphate acyltransferase (C14:0), EC 2.3.1.15
   Glycerol 3-phosphate + Myristoyl-ACP (n-C14:0ACP) → 1-tetradecanoyl-sn-glycerol 3-phosphate + acyl carrier protein  (cytosol)
   Genes: ERR2221309.contigs.RAST.CDS.2009 and ERR2221309.contigs.RAST.CDS.407
   MetaNetX MNXR69065

36. 1-tetradecanoyl-sn-glycerol 3-phosphate O-acyltransferase (n-C14:0), EC 2.3.1.51
   1-tetradecanoyl-sn-glycerol 3-phosphate + Myristoyl-ACP (n-C14:0ACP) → acyl carrier protein + 1,2-ditetradecanoyl-sn-glycerol 3-phosphate  (cytosol)
   Genes: ERR2221309.contigs.RAST.CDS.821
   MetaNetX MNXR81582

37. glycerol-3-phosphate acyltransferase (C14:1), EC 2.3.1.15
   Glycerol 3-phosphate + cis-tetradec-7-enoyl-[acyl-carrier protein] (n-C14:1) → 1-tetradec-7-enoyl-sn-glycerol 3-phosphate + acyl carrier protein  (cytosol)
   Genes: ERR2221309.contigs.RAST.CDS.407 and ERR2221309.contigs.RAST.CDS.2009
   MetaNetX MNXR69066

38. 1-tetradec-7-enoyl-sn-glycerol 3-phosphate O-acyltransferase (n-C14:1), EC 2.3.1.51
   1-tetradec-7-enoyl-sn-glycerol 3-phosphate + cis-tetradec-7-enoyl-[acyl-carrier protein] (n-C14:1) → acyl carrier protein + 1,2-ditetradec-7-enoyl-sn-glycerol 3-phosphate  (cytosol)
   Genes: ERR2221309.contigs.RAST.CDS.821
   MetaNetX MNXR68313

39. CDP-diacylglycerol synthetase (n-C14:1), EC 2.7.7.41
   CTP + H+ + 1,2-ditetradec-7-enoyl-sn-glycerol 3-phosphate → CDP-1,2-ditetradec-7-enoylglycerol + Diphosphate  (cytosol)
   Genes: ERR2221309.contigs.RAST.CDS.2827
   MetaNetX MNXR68649

40. Phosphatidylglycerol synthase (n-C14:1), EC 2.7.8.5
   CDP-1,2-ditetradec-7-enoylglycerol + Glycerol 3-phosphate → CMP + H+ + Phosphatidylglycerophosphate (ditetradec-7-enoyl, n-C14:1)  (cytosol)
   Genes: ERR2221309.contigs.RAST.CDS.2534 or ERR2221309.contigs.RAST.CDS.328
   MetaNetX MNXR69694

41. glycerol-3-phosphate acyltransferase (C16:0), EC 2.3.1.15
   Glycerol 3-phosphate + Palmitoyl-ACP (n-C16:0ACP) → 1-hexadecanoyl-sn-glycerol 3-phosphate + acyl carrier protein  (cytosol)
   Genes: ERR2221309.contigs.RAST.CDS.2009 and ERR2221309.contigs.RAST.CDS.407
   MetaNetX MNXR69067

42. palmitoyl-1-acylglycerol-3-phosphate O-acyltransferase, EC 2.3.1.51
   1-hexadecanoyl-sn-glycerol 3-phosphate + Palmitoyl-CoA (n-C16:0CoA) → CoA + 1,2-dihexadecanoyl-sn-glycerol 3-phosphate  (cytosol)
   Genes: ERR2221309.contigs.RAST.CDS.821
   MetaNetX MNXR94332

43. CDP-diacylglycerol synthetase (n-C16:0), EC 2.7.7.41
   CTP + H+ + 1,2-dihexadecanoyl-sn-glycerol 3-phosphate → CDP-1,2-dihexadecanoylglycerol + Diphosphate  (cytosol)
   Genes: ERR2221309.contigs.RAST.CDS.2827
   MetaNetX MNXR82153

44. Phosphatidylglycerol synthase (n-C16:0), EC 2.7.8.5
   CDP-1,2-dihexadecanoylglycerol + Glycerol 3-phosphate → CMP + H+ + Phosphatidylglycerophosphate (dihexadecanoyl, n-C16:0)  (cytosol)
   Genes: ERR2221309.contigs.RAST.CDS.328 or ERR2221309.contigs.RAST.CDS.2534
   MetaNetX MNXR69695

45. 1-hexadecanoyl-sn-glycerol 3-phosphate O-acyltransferase (n-C16:0), EC 2.3.1.51
   1-hexadecanoyl-sn-glycerol 3-phosphate + Palmitoyl-ACP (n-C16:0ACP) → acyl carrier protein + 1,2-dihexadecanoyl-sn-glycerol 3-phosphate  (cytosol)
   Genes: ERR2221309.contigs.RAST.CDS.821
   MetaNetX MNXR81583

46. glycerol-3-phosphate acyltransferase (C16:1), EC 2.3.1.15
   Glycerol 3-phosphate + cis-hexadec-9-enoyl-[acyl-carrier protein] (n-C16:1) → 1-hexadec-9-enoyl-sn-glycerol 3-phosphate + acyl carrier protein  (cytosol)
   Genes: ERR2221309.contigs.RAST.CDS.2009 and ERR2221309.contigs.RAST.CDS.407
   MetaNetX MNXR82925

47. 1-hexadec-7-enoyl-sn-glycerol 3-phosphate O-acyltransferase (n-C16:1), EC 2.3.1.51
   1-hexadec-9-enoyl-sn-glycerol 3-phosphate + cis-hexadec-9-enoyl-[acyl-carrier protein] (n-C16:1) → acyl carrier protein + 1,2-dihexadec-9-enoyl-sn-glycerol 3-phosphate  (cytosol)
   Genes: ERR2221309.contigs.RAST.CDS.821
   MetaNetX MNXR81585

48. CDP-diacylglycerol synthetase (n-C16:1), EC 2.7.7.41
   CTP + H+ + 1,2-dihexadec-9-enoyl-sn-glycerol 3-phosphate → CDP-1,2-dihexadec-9-enoylglycerol + Diphosphate  (cytosol)
   Genes: ERR2221309.contigs.RAST.CDS.2827
   MetaNetX MNXR68652

49. Phosphatidylglycerol synthase (n-C16:1), EC 2.7.8.5
   CDP-1,2-dihexadec-9-enoylglycerol + Glycerol 3-phosphate → CMP + H+ + Phosphatidylglycerophosphate (dihexadec-9-enoyl, n-C16:1)  (cytosol)
   Genes: ERR2221309.contigs.RAST.CDS.328 or ERR2221309.contigs.RAST.CDS.2534
   MetaNetX MNXR69697

50. glycerol-3-phosphate acyltransferase (C18:0), EC 2.3.1.15
   Glycerol 3-phosphate + Octadecanoyl-ACP (n-C18:0ACP) → 1-octadecanoyl-sn-glycerol 3-phosphate + acyl carrier protein  (cytosol)
   Genes: ERR2221309.contigs.RAST.CDS.407 and ERR2221309.contigs.RAST.CDS.2009
   MetaNetX MNXR82926

51. 1-octadecanoyl-sn-glycerol 3-phosphate O-acyltransferase (n-C18:0), EC 2.3.1.51
   1-octadecanoyl-sn-glycerol 3-phosphate + Octadecanoyl-ACP (n-C18:0ACP) → acyl carrier protein + 1,2-dioctadecanoyl-sn-glycerol 3-phosphate  (cytosol)
   Genes: ERR2221309.contigs.RAST.CDS.821
   MetaNetX MNXR81586

52. glycerol-3-phosphate acyltransferase (C18:1), EC 2.3.1.15
   Glycerol 3-phosphate + cis-octadec-11-enoyl-[acyl-carrier protein] (n-C18:1) → 1-octadec-11-enoyl-sn-glycerol 3-phosphate + acyl carrier protein  (cytosol)
   Genes: ERR2221309.contigs.RAST.CDS.2009 and ERR2221309.contigs.RAST.CDS.407
   MetaNetX MNXR82928

53. 1-octadec-7-enoyl-sn-glycerol 3-phosphate O-acyltransferase (n-C18:1), EC 2.3.1.51
   1-octadec-11-enoyl-sn-glycerol 3-phosphate + cis-octadec-11-enoyl-[acyl-carrier protein] (n-C18:1) → acyl carrier protein + 1,2-dioctadec-11-enoyl-sn-glycerol 3-phosphate  (cytosol)
   Genes: ERR2221309.contigs.RAST.CDS.821
   MetaNetX MNXR81588

54. CDP-diacylglycerol synthetase (n-C18:1), EC 2.7.7.41
   CTP + H+ + 1,2-dioctadec-11-enoyl-sn-glycerol 3-phosphate → CDP-1,2-dioctadec-11-enoylglycerol + Diphosphate  (cytosol)
   Genes: ERR2221309.contigs.RAST.CDS.2827
   MetaNetX MNXR68654

55. Phosphatidylglycerol synthase (n-C18:1), EC 2.7.8.5
   CDP-1,2-dioctadec-11-enoylglycerol + Glycerol 3-phosphate → CMP + H+ + Phosphatidylglycerophosphate (dioctadec-11-enoyl, n-C18:1)  (cytosol)
   Genes: ERR2221309.contigs.RAST.CDS.2534 or ERR2221309.contigs.RAST.CDS.328
   MetaNetX MNXR69699

56. anteisopentadecanoyl-glycerol-3-phosphate O-acyltransferase, EC 2.3.1.15
   fa4coa,Anteiso-C15:0 CoA Anteisopentadecanoyl-CoA + Glycerol 3-phosphate + H+ → 1-anteisopentadecanoyl-sn-glycerol 3-phosphate (12-methyl-tetradecanoyl, anteiso-C15) + CoA  (cytosol)
   Genes: ERR2221309.contigs.RAST.CDS.407 and ERR2221309.contigs.RAST.CDS.2009
   MetaNetX MNXR28666

57. anteisopentadecanoyl-1-acylglycerol-3-phosphate O-acyltransferase, EC 2.3.1.51
   1-anteisopentadecanoyl-sn-glycerol 3-phosphate (12-methyl-tetradecanoyl, anteiso-C15) + fa4coa,Anteiso-C15:0 CoA Anteisopentadecanoyl-CoA → CoA + H+ + 1,2-dianteisopentadecanoyl-sn-glycerol 3-phosphate (12-methyl-tetradecanoyl, anteiso-C15)  (cytosol)
   Genes: ERR2221309.contigs.RAST.CDS.821
   MetaNetX MNXR28675

58. anteisopentadecanoyl-phosphatidate cytidylyltransferase, EC 2.7.7.41
   CTP + H+ + 1,2-dianteisopentadecanoyl-sn-glycerol 3-phosphate (12-methyl-tetradecanoyl, anteiso-C15) → CDP-1,2-dianteisopentadecanoylglycerol (12-methyl-tetradecanoyl, anteiso-C15) + Diphosphate  (cytosol)
   Genes: ERR2221309.contigs.RAST.CDS.2827
   MetaNetX MNXR80505

59. anteisopentadecanoyl-CDPdiacylglycerolsn-glycerol-3-phosphate 3-phosphatidyltransferase, EC 2.7.8.5
   CDP-1,2-dianteisopentadecanoylglycerol (12-methyl-tetradecanoyl, anteiso-C15) + Glycerol 3-phosphate → CMP + H+ + Phosphatidylglycerophosphate (12-methyl-tetradecanoyl, anteiso-C15)  (cytosol)
   Genes: ERR2221309.contigs.RAST.CDS.2534 or ERR2221309.contigs.RAST.CDS.328
   MetaNetX MNXR28720

60. anteisoheptadecanoyl-glycerol-3-phosphate O-acyltransferase, EC 2.3.1.15
   fa12coa,Anteiso-C17:0 CoA Anteisoheptadecanoyl-CoA + Glycerol 3-phosphate → 1-anteisoheptadecanoyl-sn-glycerol 3-phosphate (14-methyl-hexadecanoyl, anteiso-C17) + CoA  (cytosol)
   Genes: ERR2221309.contigs.RAST.CDS.407 and ERR2221309.contigs.RAST.CDS.2009
   MetaNetX MNXR28663

61. anteisoheptadecanoyl-1-acylglycerol-3-phosphate O-acyltransferase, EC 2.3.1.51
   1-anteisoheptadecanoyl-sn-glycerol 3-phosphate (14-methyl-hexadecanoyl, anteiso-C17) + fa12coa,Anteiso-C17:0 CoA Anteisoheptadecanoyl-CoA → CoA + 1,2-dianteisoheptadecanoyl-sn-glycerol 3-phosphate (14-methyl-hexadecanoyl, anteiso-C17)  (cytosol)
   Genes: ERR2221309.contigs.RAST.CDS.821
   MetaNetX MNXR28671

62. anteisoheptadecanoyl-phosphatidate cytidylyltransferase, EC 2.7.7.41
   CTP + H+ + 1,2-dianteisoheptadecanoyl-sn-glycerol 3-phosphate (14-methyl-hexadecanoyl, anteiso-C17) → CDP-1,2-dianteisoheptadecanoylglycerol (14-methyl-hexadecanoyl, anteiso-C17) + Diphosphate  (cytosol)
   Genes: ERR2221309.contigs.RAST.CDS.2827
   MetaNetX MNXR80502

63. anteisoheptadecanoyl-CDPdiacylglycerolsn-glycerol-3-phosphate 3-phosphatidyltransferase, EC 2.7.8.5
   CDP-1,2-dianteisoheptadecanoylglycerol (14-methyl-hexadecanoyl, anteiso-C17) + Glycerol 3-phosphate → CMP + H+ + Phosphatidylglycerophosphate (14-methyl-hexadecanoyl, anteiso-C17)  (cytosol)
   Genes: ERR2221309.contigs.RAST.CDS.2534 or ERR2221309.contigs.RAST.CDS.328
   MetaNetX MNXR28717

64. anteisoheptadecanoyl-Phosphatidylglycerophosphate phosphohydrolase, EC 3.1.3.27
   H2O + Phosphatidylglycerophosphate (14-methyl-hexadecanoyl, anteiso-C17) → Phosphatidylglycerol (14-methyl-hexadecanoyl, anteiso-C17) + phosphate  (cytosol)
   MetaNetX MNXR28723

65. anteisoheptadecanoyl-CDPdiacylglycerol-serine O-phosphatidyltransferase, EC 2.7.8.8
   CDP-1,2-dianteisoheptadecanoylglycerol (14-methyl-hexadecanoyl, anteiso-C17) + L-serine → CMP + H+ + Phosphatidylserine (14-methyl-hexadecanoyl, anteiso-C17)  (cytosol)
   MetaNetX MNXR28684

66. anteisoheptadecanoyl-phosphatidylserine decarboxylase, EC 4.1.1.65
   H+ + Phosphatidylserine (14-methyl-hexadecanoyl, anteiso-C17) → CO2 + Phosphatidylethanolamine (14-methyl-hexadecanoyl, anteiso-C17)  (cytosol)
   MetaNetX MNXR28690

67. isotetradecanoyl-glycerol-3-phosphate O-acyltransferase, EC 2.3.1.15
   Glycerol 3-phosphate + H+ + fa1coa,Iso-C14:0 CoA Isotetradecanoyl-CoA → 1-isotetradecanoyl-sn-glycerol 3-phosphate (12-methyl-tridecanoyl, iso-C14) + CoA  (cytosol)
   Genes: ERR2221309.contigs.RAST.CDS.2009 and ERR2221309.contigs.RAST.CDS.407
   MetaNetX MNXR28664

68. isotetradecanoyl-1-acylglycerol-3-phosphate O-acyltransferase, EC 2.3.1.51
   1-isotetradecanoyl-sn-glycerol 3-phosphate (12-methyl-tridecanoyl, iso-C14) + fa1coa,Iso-C14:0 CoA Isotetradecanoyl-CoA → CoA + H+ + 1,2-diisotetradecanoyl-sn-glycerol 3-phosphate (12-methyl-tridecanoyl, iso-C14)  (cytosol)
   Genes: ERR2221309.contigs.RAST.CDS.821
   MetaNetX MNXR28673

69. isotetradecanoyl-phosphatidate cytidylyltransferase, EC 2.7.7.41
   CTP + H+ + 1,2-diisotetradecanoyl-sn-glycerol 3-phosphate (12-methyl-tridecanoyl, iso-C14) → CDP-1,2-diisotetradecanoylglycerol (12-methyl-tridecanoyl, iso-C14) + Diphosphate  (cytosol)
   Genes: ERR2221309.contigs.RAST.CDS.2827
   MetaNetX MNXR80503

70. isotetradecanoyl-CDPdiacylglycerolsn-glycerol-3-phosphate 3-phosphatidyltransferase, EC 2.7.8.5
   CDP-1,2-diisotetradecanoylglycerol (12-methyl-tridecanoyl, iso-C14) + Glycerol 3-phosphate → CMP + H+ + Phosphatidylglycerophosphate (12-methyltridecanoyl, iso-C14)  (cytosol)
   Genes: ERR2221309.contigs.RAST.CDS.2534 or ERR2221309.contigs.RAST.CDS.328
   MetaNetX MNXR28718

71. isopentadecanoyl-glycerol-3-phosphate O-acyltransferase, EC 2.3.1.15
   Glycerol 3-phosphate + H+ + fa3coa,Iso-C15:0 CoA Isopentadecanoyl-CoA → 1-isopentadecanoyl-sn-glycerol 3-phosphate (13-methyl-tetradecanoyl, iso-C15) + CoA  (cytosol)
   Genes: ERR2221309.contigs.RAST.CDS.407 and ERR2221309.contigs.RAST.CDS.2009
   MetaNetX MNXR28665

72. isopentadecanoyl-1-acylglycerol-3-phosphate O-acyltransferase, EC 2.3.1.51
   1-isopentadecanoyl-sn-glycerol 3-phosphate (13-methyl-tetradecanoyl, iso-C15) + fa3coa,Iso-C15:0 CoA Isopentadecanoyl-CoA → CoA + H+ + 1,2-diisopentadecanoyl-sn-glycerol 3-phosphate (13-methyl-tetradecanoyl, iso-C15)  (cytosol)
   Genes: ERR2221309.contigs.RAST.CDS.821
   MetaNetX MNXR28674

73. isopentadecanoyl-phosphatidate cytidylyltransferase, EC 2.7.7.41
   CTP + H+ + 1,2-diisopentadecanoyl-sn-glycerol 3-phosphate (13-methyl-tetradecanoyl, iso-C15) → CDP-1,2-diisopentadecanoylglycerol (13-methyl-tetradecanoyl, iso-C15) + Diphosphate  (cytosol)
   Genes: ERR2221309.contigs.RAST.CDS.2827
   MetaNetX MNXR80504

74. isopentadecanoyl-CDPdiacylglycerolsn-glycerol-3-phosphate 3-phosphatidyltransferase, EC 2.7.8.5
   CDP-1,2-diisopentadecanoylglycerol (13-methyl-tetradecanoyl, iso-C15) + Glycerol 3-phosphate → CMP + H+ + Phosphatidylglycerophosphate (13-methyltetradecanoyl, iso-C15)  (cytosol)
   Genes: ERR2221309.contigs.RAST.CDS.2534 or ERR2221309.contigs.RAST.CDS.328
   MetaNetX MNXR28719

75. isohexadecanoyl-glycerol-3-phosphate O-acyltransferase, EC 2.3.1.15
   Glycerol 3-phosphate + H+ + fa6coa,Iso-C16:0 CoA Isohexadecanoyl-CoA → 1-isohexadecanoyl-sn-glycerol 3-phosphate (14-methyl-pentadecanoyl, iso-C16) + CoA  (cytosol)
   Genes: ERR2221309.contigs.RAST.CDS.2009 and ERR2221309.contigs.RAST.CDS.407
   MetaNetX MNXR28667

76. isohexadecanoyl-1-acylglycerol-3-phosphate O-acyltransferase, EC 2.3.1.51
   1-isohexadecanoyl-sn-glycerol 3-phosphate (14-methyl-pentadecanoyl, iso-C16) + fa6coa,Iso-C16:0 CoA Isohexadecanoyl-CoA → CoA + H+ + 1,2-diisohexadecanoyl-sn-glycerol 3-phosphate (14-methyl-pentadecanoyl, iso-C16)  (cytosol)
   Genes: ERR2221309.contigs.RAST.CDS.821
   MetaNetX MNXR28676

77. isohexadecanoyl-phosphatidate cytidylyltransferase, EC 2.7.7.41
   CTP + H+ + 1,2-diisohexadecanoyl-sn-glycerol 3-phosphate (14-methyl-pentadecanoyl, iso-C16) → CDP-1,2-diisohexadecanoylglycerol (14-methyl-pentadecanoyl, iso-C16) + Diphosphate  (cytosol)
   Genes: ERR2221309.contigs.RAST.CDS.2827
   MetaNetX MNXR80506

78. isohexadecanoyl-CDPdiacylglycerolsn-glycerol-3-phosphate 3-phosphatidyltransferase, EC 2.7.8.5
   CDP-1,2-diisohexadecanoylglycerol (14-methyl-pentadecanoyl, iso-C16) + Glycerol 3-phosphate → CMP + H+ + Phosphatidylglycerophosphate (14-methylpentadecanoyl, iso-C16)  (cytosol)
   Genes: ERR2221309.contigs.RAST.CDS.328 or ERR2221309.contigs.RAST.CDS.2534
   MetaNetX MNXR28721

79. isoheptadecanoyl-glycerol-3-phosphate O-acyltransferase, EC 2.3.1.15
   Glycerol 3-phosphate + fa11coa, Iso-C17:0 CoA Isoheptadecanoyl-CoA → 1-isoheptadecanoyl-sn-glycerol 3-phosphate (15-methyl-hexadecanoyl, iso-C17) + CoA  (cytosol)
   Genes: ERR2221309.contigs.RAST.CDS.407 and ERR2221309.contigs.RAST.CDS.2009
   MetaNetX MNXR28662

80. isoheptadecanoyl-1-acylglycerol-3-phosphate O-acyltransferase, EC 2.3.1.51
   1-isoheptadecanoyl-sn-glycerol 3-phosphate (15-methyl-hexadecanoyl, iso-C17) + fa11coa, Iso-C17:0 CoA Isoheptadecanoyl-CoA → CoA + 1,2-diisoheptadecanoyl-sn-glycerol 3-phosphate (15-methyl-hexadecanoyl, iso-C17)  (cytosol)
   Genes: ERR2221309.contigs.RAST.CDS.821
   MetaNetX MNXR28672

81. isoheptadecanoyl-phosphatidate cytidylyltransferase, EC 2.7.7.41
   CTP + H+ + 1,2-diisoheptadecanoyl-sn-glycerol 3-phosphate (15-methyl-hexadecanoyl, iso-C17) → CDP-1,2-diisoheptadecanoylglycerol (15-methyl-hexadecanoyl, iso-C17) + Diphosphate  (cytosol)
   Genes: ERR2221309.contigs.RAST.CDS.2827
   MetaNetX MNXR80501

82. isoheptadecanoyl-CDPdiacylglycerolsn-glycerol-3-phosphate 3-phosphatidyltransferase, EC 2.7.8.5
   CDP-1,2-diisoheptadecanoylglycerol (15-methyl-hexadecanoyl, iso-C17) + Glycerol 3-phosphate → CMP + H+ + Phosphatidylglycerophosphate (15-methyl-hexadecanoyl, iso-C17)  (cytosol)
   Genes: ERR2221309.contigs.RAST.CDS.2534 or ERR2221309.contigs.RAST.CDS.328
   MetaNetX MNXR28716

83. isoheptadecanoyl-Phosphatidylglycerophosphate phosphohydrolase, EC 3.1.3.27
   H2O + Phosphatidylglycerophosphate (15-methyl-hexadecanoyl, iso-C17) → Phosphatidylglycerol (15-methyl-hexadecanoyl, iso-C17) + phosphate  (cytosol)
   MetaNetX MNXR28722

84. isoheptadecanoyl-CDPdiacylglycerol-serine O-phosphatidyltransferase, EC 2.7.8.8
   CDP-1,2-diisoheptadecanoylglycerol (15-methyl-hexadecanoyl, iso-C17) + L-serine → CMP + H+ + Phosphatidylserine (15-methyl-hexadecanoyl, iso-C17)  (cytosol)
   MetaNetX MNXR28683

85. isoheptadecanoyl-phosphatidylserine decarboxylase, EC 4.1.1.65
   H+ + Phosphatidylserine (15-methyl-hexadecanoyl, iso-C17) → CO2 + Phosphatidylethanolamine (15-methyl-hexadecanoyl, iso-C17)  (cytosol)
   MetaNetX MNXR28689

86. glycerol-3-phosphate cytidylyltransferase, EC 2.7.7.39
   CTP + Glycerol 3-phosphate + H+ → CDPglycerol + Diphosphate  (cytosol)
   MetaNetX MNXR99874

87. Glycerol-3-Phosphate Dehydrogenase (NAD), EC 1.1.1.94
   Glycerol 3-phosphate + NAD+ ⇌ Dihydroxyacetone phosphate + H+ + NADH  (cytosol)
   Genes: ERR2221309.contigs.RAST.CDS.2428 or ERR2221309.contigs.RAST.CDS.2147
   MetaNetX MNXR2438

88. glycerol-3-phosphate dehydrogenase (NADP), EC 1.1.1.94
   Glycerol 3-phosphate + NADP+ → Dihydroxyacetone phosphate + H+ + NADPH  (cytosol)
   Genes: ERR2221309.contigs.RAST.CDS.2147 or ERR2221309.contigs.RAST.CDS.2428
   Rhea 11099; KEGG R00844; MetaNetX MNXR99877

89. glycerol 3 phosphate oxidase, EC 1.1.3.21
   Glycerol 3-phosphate + O2 → Dihydroxyacetone phosphate + Hydrogen peroxide  (cytosol)
   Genes: ERR2221309.contigs.RAST.CDS.331
   MetaNetX MNXR14674

90. Phosphatidylserine syntase (n-C18:0), EC 2.7.8.8
   CDP-1,2-dioctadecanoylglycerol + L-serine → CMP + H+ + phosphatidylserine (dioctadecanoyl, n-C18:0)  (cytosol)
   MetaNetX MNXR69817

91. Phosphatidylserine decarboxylase (n-C18:0), EC 4.1.1.65
   H+ + phosphatidylserine (dioctadecanoyl, n-C18:0) → CO2 + phosphatidylethanolamine (dioctadecanoyl, n-C18:0)  (cytosol)
   MetaNetX MNXR69806

92. apolipoprotein N acyl transferase, EC 2.3.1.-
   Acetyl-CoA + H2O + 2,3,4,5-Tetrahydrodipicolinate ⇌ N Acetyl L 2 amino 6 oxopimelate + CoA  (cytosol)
   Genes: ERR2221309.contigs.RAST.CDS.2598
   MetaNetX MNXR7835

93. diacylglycerol kinase (n-C12:0), EC 2.7.1.107
   1,2-Diacyl-sn-glycerol (didodecanoyl, n-C12:0) + ATP → ADP + H+ + 1,2-didodecanoyl-sn-glycerol 3-phosphate  (cytosol)
   Genes: ERR2221309.contigs.RAST.CDS.2398
   MetaNetX MNXR94179

94. diacylglycerol kinase (n-C14:0), EC 2.7.1.107
   1,2-Diacyl-sn-glycerol (ditetradecanoyl, n-C14:0) + ATP → ADP + H+ + 1,2-ditetradecanoyl-sn-glycerol 3-phosphate  (cytosol)
   Genes: ERR2221309.contigs.RAST.CDS.2398
   MetaNetX MNXR94180

95. diacylglycerol kinase (n-C14:1), EC 2.7.1.107
   1,2-Diacyl-sn-glycerol (ditetradec-7-enoyl, n-C14:1) + ATP → ADP + H+ + 1,2-ditetradec-7-enoyl-sn-glycerol 3-phosphate  (cytosol)
   Genes: ERR2221309.contigs.RAST.CDS.2398
   MetaNetX MNXR94181

96. diacylglycerol kinase (n-C16:0), EC 2.7.1.107
   1,2-Diacyl-sn-glycerol (dihexadecanoyl, n-C16:0) + ATP → ADP + H+ + 1,2-dihexadecanoyl-sn-glycerol 3-phosphate  (cytosol)
   Genes: ERR2221309.contigs.RAST.CDS.2398
   MetaNetX MNXR82117

97. diacylglycerol kinase (n-C16:1), EC 2.7.1.107
   1,2-Diacyl-sn-glycerol (dihexadec-9-enoyl, n-C16:1) + ATP → ADP + H+ + 1,2-dihexadec-9-enoyl-sn-glycerol 3-phosphate  (cytosol)
   Genes: ERR2221309.contigs.RAST.CDS.2398
   MetaNetX MNXR94182

98. diacylglycerol kinase (n-C18:0), EC 2.7.1.107
   1,2-Diacyl-sn-glycerol (dioctadecanoyl, n-C18:0) + ATP → ADP + H+ + 1,2-dioctadecanoyl-sn-glycerol 3-phosphate  (cytosol)
   Genes: ERR2221309.contigs.RAST.CDS.2398
   MetaNetX MNXR94183

99. diacylglycerol kinase (n-C18:1), EC 2.7.1.107
   1,2-Diacyl-sn-glycerol (dioctadec-11-enoyl, n-C18:1) + ATP → ADP + H+ + 1,2-dioctadec-11-enoyl-sn-glycerol 3-phosphate  (cytosol)
   Genes: ERR2221309.contigs.RAST.CDS.2398
   MetaNetX MNXR94184

100. Glycerophosphodiester Phosphodiesterase (Glycerophosphocholine), EC 3.1.4.2, 3.1.4.46
   sn-Glycero-3-phosphocholine + H2O → Choline + Glycerol 3-phosphate + H+  (cytosol)
   Genes: ERR2221309.contigs.RAST.CDS.668 or ERR2221309.contigs.RAST.CDS.83
   Rhea 16064; KEGG R01030; MetaNetX MNXR100410

101. Glycerophosphodiester phosphodiesterase (Glycerophosphoethanolamine), EC 3.1.4.46
   sn-Glycero-3-phosphoethanolamine + H2O → Ethanolamine + Glycerol 3-phosphate + H+  (cytosol)
   Genes: ERR2221309.contigs.RAST.CDS.668 or ERR2221309.contigs.RAST.CDS.83
   MetaNetX MNXR2803

102. Glycerophosphodiester phosphodiesterase (Glycerophosphoglycerol), EC 3.1.4.46
   Glycerophosphoglycerol + H2O → Glycerol 3-phosphate + Glycerol + H+  (cytosol)
   Genes: ERR2221309.contigs.RAST.CDS.668 or ERR2221309.contigs.RAST.CDS.83
   MetaNetX MNXR69183

103. anteisoheptadecanoyl-Diacylglycerol kinase, EC 2.7.1.107
   1,2-Dianteisoheptadecanoyl-sn-glycerol + ATP → ADP + H+ + 1,2-dianteisoheptadecanoyl-sn-glycerol 3-phosphate (14-methyl-hexadecanoyl, anteiso-C17)  (cytosol)
   Genes: ERR2221309.contigs.RAST.CDS.2398
   MetaNetX MNXR28711

104. anteisopentadecanoyl-Diacylglycerol kinase, EC 2.7.1.107
   1,2-Dianteisopentadecanoyl-sn-glycerol + ATP → ADP + H+ + 1,2-dianteisopentadecanoyl-sn-glycerol 3-phosphate (12-methyl-tetradecanoyl, anteiso-C15)  (cytosol)
   Genes: ERR2221309.contigs.RAST.CDS.2398
   MetaNetX MNXR28714

105. isoheptadecanoyl-Diacylglycerol kinase, EC 2.7.1.107
   1,2-Diisoheptadecanoyl-sn-glycerol + ATP → ADP + H+ + 1,2-diisoheptadecanoyl-sn-glycerol 3-phosphate (15-methyl-hexadecanoyl, iso-C17)  (cytosol)
   Genes: ERR2221309.contigs.RAST.CDS.2398
   MetaNetX MNXR28710

106. isohexadecanoyl-Diacylglycerol kinase, EC 2.7.1.107
   1,2-Diisohexadecanoyl-sn-glycerol + ATP → ADP + H+ + 1,2-diisohexadecanoyl-sn-glycerol 3-phosphate (14-methyl-pentadecanoyl, iso-C16)  (cytosol)
   Genes: ERR2221309.contigs.RAST.CDS.2398
   MetaNetX MNXR28715

107. isopentadecanoyl-Diacylglycerol kinase, EC 2.7.1.107
   1,2-Diisopentadecanoyl-sn-glycerol + ATP → ADP + H+ + 1,2-diisopentadecanoyl-sn-glycerol 3-phosphate (13-methyl-tetradecanoyl, iso-C15)  (cytosol)
   Genes: ERR2221309.contigs.RAST.CDS.2398
   MetaNetX MNXR28713

108. isotetradecanoyl-Diacylglycerol kinase, EC 2.7.1.107
   1,2-Diisotetradecanoyl-sn-glycerol + ATP → ADP + H+ + 1,2-diisotetradecanoyl-sn-glycerol 3-phosphate (12-methyl-tridecanoyl, iso-C14)  (cytosol)
   Genes: ERR2221309.contigs.RAST.CDS.2398
   MetaNetX MNXR28712